Tetrahydrofolate interconversion in Brevibacillus invocatus

Class: One-carbon metabolism. Proteins placed by automatic annotation (unreviewed entries).

Member: glycine hydroxymethyltransferase (EC 2.1.2.1). Genes: glyA (EDM52_04970, A0A3M8CLM7)
  (6R)-5,10-methylene-5,6,7,8-tetrahydrofolate + glycine + H2O = (6S)-5,6,7,8-tetrahydrofolate + L-serine [RHEA:15481]
Member: formate--tetrahydrofolate ligase (EC 6.3.4.3). Genes: fhs (EDM52_05545, A0A3M8CKQ6)
  (6S)-5,6,7,8-tetrahydrofolate + formate + ATP = (6R)-10-formyltetrahydrofolate + ADP + phosphate [RHEA:20221]
Member: methylenetetrahydrofolate dehydrogenase (NADP(+)) (EC 1.5.1.5); methenyltetrahydrofolate cyclohydrolase (EC 3.5.4.9). Genes: folD (EDM52_07765, A0A3M8CID2)
  (6R)-5,10-methylene-5,6,7,8-tetrahydrofolate + NADP(+) = (6R)-5,10-methenyltetrahydrofolate + NADPH [RHEA:22812]
  (6R)-5,10-methenyltetrahydrofolate + H2O = (6R)-10-formyltetrahydrofolate + H(+) [RHEA:23700]
Other members. Genes: EDM52_08340 (A0A3M8CJ12)
